Trehalose biosynthesis in Natrinema salifodinae

Class: Glycan biosynthesis. Proteins placed by automatic annotation (unreviewed entries).

Member: trehalose-phosphatase (EC 3.1.3.12). Genes: SAMN05216285_0317 (A0A1I0M1N3)
  alpha,alpha-trehalose 6-phosphate + H2O = alpha,alpha-trehalose + phosphate [RHEA:23420]
